Pathway: Ribosome biogenesis in eukaryotes - Granulosicoccus antarcticus
KEGG pathway gai03008
Organism: Granulosicoccus antarcticus (Prokaryotes > Bacteria > other Gammaproteobacteria > Granulosicoccus)
The steps and any description are KEGG's general ones. This genome's genes are matched to them by orthology.
Class: Genetic Information Processing > Translation

[Genes]
- rnc (IMCC3135_21910): ribonuclease III [K03685; EC 3.1.26.3]
- orn (IMCC3135_21970): oligoribonuclease [K13288; EC 3.1.-.-]
